Siroheme biosynthesis in Spongiibacter nanhainus

Class: Porphyrin-containing compound metabolism. Proteins placed by automatic annotation (unreviewed entries).

Sub-pathway: precorrin-2 from uroporphyrinogen III
Step 1 of 1: uroporphyrinogen-III C-methyltransferase (EC 2.1.1.107); sirohydrochlorin ferrochelatase (EC 4.99.1.4); precorrin-2 dehydrogenase (EC 1.3.1.76). Genes: cobA (I6N98_09230, A0A7T4R3T4)
  uroporphyrinogen III + 2 S-adenosyl-L-methionine = precorrin-2 + 2 S-adenosyl-L-homocysteine + H(+) [RHEA:32459]
  siroheme + 2 H(+) = sirohydrochlorin + Fe(2+) [RHEA:24360]
  precorrin-2 + NAD(+) = sirohydrochlorin + NADH + 2 H(+) [RHEA:15613]
